Protein homeostasis > ubiquitin-proteasome system > 26S proteasome > 19S regulatory particle > non-ATPase components > regulatory component RPN5
Selaginella moellendorffii, MapMan bin assignment (PLAZA 5.0)

Identifier: 19.2.5.2.2.4
Parent bin: Protein homeostasis > ubiquitin-proteasome system > 26S proteasome > 19S regulatory particle > non-ATPase components

Genes assigned to this bin (1):
- SMO358G0708
